EMBL GEMs Methylosarcina lacus LW14: Glycolysis / Gluconeogenesis
Organism: Methylosarcina lacus LW14
23 reactions and 34 genes.
The model file names no subsystems; reactions are grouped by the subsystem or pathway that their identifiers have in BiGG, VMH, KEGG or MetaCyc, so a group may be only a fragment of its pathway.

reaction | equation | compartment | EC | gene rule | PMID
Alcohol dehydrogenase (ethanol, NADP) | Ethanol + NADP+ <-> Acetaldehyde + H+ + NADPH | cytosol | 1.1.1.1, 1.1.1.184, 1.1.1.2 | WP_024297692.1 | -
Enolase | D-Glycerate 2-phosphate <-> H2O + Phosphoenolpyruvate | cytosol | 4.2.1.11 | WP_024297968.1 | -
Pyruvate kinase | ADP + H+ + Phosphoenolpyruvate -> ATP + Pyruvate | cytosol | 2.7.1.40 | WP_024299267.1 or WP_024299532.1 or WP_024300300.1 | -
L-lactate dehydrogenase | L-Lactate + NAD+ <-> H+ + NADH + Pyruvate | cytosol | 1.1.1.27 | WP_024299981.1 | -
Pyruvate dehydrogenase | CoA + NAD+ + Pyruvate -> Acetyl-CoA + CO2 + NADH | cytosol | 2.3.1.12 | (WP_024296895.1 and WP_024296896.1 and WP_024296897.1) or (WP_024296895.1 and WP_024296896.1 and WP_024297122.1) | -
Pyruvate-ferredoxin oxidoreductase | CoA + Pyruvate + 2 Oxidized ferredoxin -> Acetyl-CoA + CO2 + H+ + 2 Reduced ferredoxin | cytosol | 1.2.7.1, 1.2.7.11 | WP_024298684.1 | -
Phosphoenolpyruvate synthase | ATP + H2O + Pyruvate -> AMP + 2 H+ + Phosphoenolpyruvate + Phosphate | cytosol | 2.7.9.2 | WP_024296602.1 | -
Glycine-cleavage complex | NAD+ + Dihydrolipolprotein -> H+ + NADH + Lipoylprotein | cytosol | 1.8.1.4 | WP_024297775.1 | -
Hexokinase (D-glucose:ATP) | ATP + D-Glucose -> ADP + D-Glucose 6-phosphate + H+ | cytosol | 2.7.1.2 | WP_024297700.1 | -
Glucose-6-phosphate isomerase | D-Glucose 6-phosphate <-> D-Fructose 6-phosphate | cytosol | 5.3.1.9 | WP_024298602.1 or WP_029646464.1 | -
Fructose 6-phosphate aldolase | D-Fructose 6-phosphate <-> Dihydroxyacetone + Glyceraldehyde 3-phosphate | cytosol | 4.1.2 | WP_024300062.1 | -
Fructose-bisphosphate aldolase | D-Fructose 1,6-bisphosphate <-> Dihydroxyacetone phosphate + Glyceraldehyde 3-phosphate | cytosol | 4.1.2.13 | WP_024299558.1 or WP_024300256.1 | -
Triose-phosphate isomerase | Dihydroxyacetone phosphate <-> Glyceraldehyde 3-phosphate | cytosol | 5.3.1.1 | WP_024297551.1 | -
Glyceraldehyde-3-phosphate dehydrogenase | Glyceraldehyde 3-phosphate + NAD+ + Phosphate <-> 3-Phospho-D-glyceroyl phosphate + H+ + NADH | cytosol | 1.2.1.59 | WP_024299268.1 | -
Phosphoglycerate kinase | 3-Phospho-D-glycerate + ATP <-> 3-Phospho-D-glyceroyl phosphate + ADP | cytosol | 2.7.2.3 | WP_024297475.1 or WP_024297551.1 | -
Phosphofructokinase | ATP + D-Fructose 6-phosphate -> ADP + D-Fructose 1,6-bisphosphate + H+ | cytosol | 2.7.1.11 | WP_024298437.1 | -
Fructose-bisphosphatase | D-Fructose 1,6-bisphosphate + H2O -> D-Fructose 6-phosphate + Phosphate | cytosol | 3.1.3.11 | WP_024298747.1 | -
Phosphoglycerate mutase | D-Glycerate 2-phosphate <-> 3-Phospho-D-glycerate | cytosol | 5.4.2.12 | WP_024297176.1 or WP_024299531.1 | -
1,4-alpha-glucan branching enzyme (glycogen -> bglycogen) | Glycogen -> Branching glycogen | cytosol | 2.4.1.18 | WP_024297020.1 | -
Glycogen debranching enzyme (bglycogen -> glycogen) | Branching glycogen -> Glycogen | cytosol | 2.4.1.18 | WP_024297823.1 | -
Glycogen phosphorylase | Glycogen + Phosphate -> D-Glucose 1-phosphate | cytosol | - | WP_024297020.1 or WP_024297136.1 or WP_024297820.1 or WP_024298448.1 | -
Glucose-1-phosphate adenylyltransferase | ATP + D-Glucose 1-phosphate + H+ -> ADPglucose + Diphosphate | cytosol | 2.7.7.27 | WP_024297021.1 | -
Glycogen synthase (ADPGlc) | ADPglucose -> ADP + Glycogen + H+ | cytosol | 2.4.1.21 | WP_024297019.1 or WP_024297895.1 | -

Genes: WP_024297692.1, WP_024297968.1, WP_024300062.1, WP_024299558.1, WP_024300256.1, WP_024298747.1, WP_024299268.1, WP_024297775.1, WP_024297020.1, WP_024297136.1, WP_024297820.1, WP_024298448.1, WP_024297019.1, WP_024297895.1, WP_024297823.1, WP_024297021.1, WP_024297700.1, WP_024299981.1, WP_024296895.1, WP_024296896.1, WP_024296897.1, WP_024297122.1, WP_024298437.1, WP_024298602.1, WP_029646464.1, WP_024297475.1, WP_024297551.1, WP_024297176.1, WP_024299531.1, WP_024298684.1, WP_024296602.1, WP_024299267.1, WP_024299532.1, WP_024300300.1